MapMan bin: Cell cycle organisation > cell cycle control > cyclin-dependent regulation > cyclin activities > cyclin (CYCH)
Species: Brassica napus
Database: MapMan bin assignment (PLAZA 5.0)
Identifier: 13.1.1.1.5
Parent bin: Cell cycle organisation > cell cycle control > cyclin-dependent regulation > cyclin activities

Genes assigned to this bin (6):
- A02p38680
- A06p37400
- C07p40950
- C09p05840
- A09p05360
- C02p58190
